Phytyl-PP biosynthesis

Organism: Arabidopsis halleri
Source: Plant Reactome R-AHA-1119602; GO: phytyl diphosphate biosynthetic process (GO:0033521)

Inferred computationally, by protein orthology, from the curated rice pathway; names of forms and residue numbers follow that pathway's proteins.

Parent pathway: Secondary metabolism

Steps in order:

Step 1. geranylgeranyl diphosphate+NADPH->dihydrogeranylgeranyl-PP+NADP+
Inputs: geranylgeranyl diphosphate + NADPH
Outputs: dihydrogeranylgeranyl-PP + NADP+
Location: plastid stroma
Enzyme or catalyst: g00988, oxidoreductase activity, acting on the CH-CH group of donors, NAD or NADP as acceptor (EC 1.3.1)
Where:
  geranylgeranyl diphosphate = 2-trans,6-trans,10-trans-geranylgeranyl diphosphate
Next: step 2

Step 2. dihydrogeranylgeranyl-PP+NADPH->tetrahydrogeranylgeranyl-PP+NADP+
Inputs: NADPH + dihydrogeranylgeranyl-PP
Outputs: tetrahydrogeranylgeranyl-PP + NADP+
Location: plastid stroma
Enzyme or catalyst: g00988, oxidoreductase activity, acting on the CH-CH group of donors, NAD or NADP as acceptor (EC 1.3.1)
Next: step 3

Step 3. tetrahydrogeranylgeranyl-PP+NADPH->phytyl-PP+NADP+
Inputs: tetrahydrogeranylgeranyl-PP + NADPH
Outputs: phytyl-PP + NADP+
Location: plastid stroma
Enzyme or catalyst: g00988, oxidoreductase activity, acting on the CH-CH group of donors, NAD or NADP as acceptor (EC 1.3.1)
Where:
  phytyl-PP = (E)-3,7,11,15-tetramethylhexadec-2-en-1-yl diphosphate

Genes (1): g00988